Valine, leucine, and isoleucine metabolism in Dasania marina DSM 21967
Subsystem of EMBL GEMs Dasania marina DSM 21967, a genome-scale metabolic model of Dasania marina DSM 21967. It holds 19 reactions and 17 genes.
The model file names no subsystems; reactions are grouped by the subsystem or pathway that their identifiers have in BiGG, VMH, KEGG or MetaCyc, so a group may be only a fragment of its pathway.

1. 3-hydroxyisobutyryl-CoA hydrolase (3HBCOAHL), EC 3.1.2.4
   H2O + (S)-3-Hydroxyisobutyryl-CoA -> Coenzyme A + H+ + 3-Hydroxy-2-methylpropanoate  (cytosol)

2. 3-hydroxyisobutyrate dehydrogenase (HIBDkt), EC 1.1.1.35
   Nicotinamide adenine dinucleotide + 3-Hydroxy-2-methylpropanoate -> H+ + Nicotinamide adenine dinucleotide - reduced + (S)-Methylmalonate semialdehyde  (cytosol)
   Genes: WP_019529407.1

3. Acyl CoA dehydrogenase  isobutyryl CoA (ACOADH2), EC 1.3.99.2
   O2 + 2 Isobutyryl-CoA -> 2 H2O + 2 2-Methylprop-2-enoyl-CoA  (cytosol)
   Genes: WP_019528496.1 or WP_019531633.1

4. Dihydroxy-acid dehydratase (2,3-dihydroxy-3-methylbutanoate) (DHAD1), EC 4.2.1.9
   (R)-2,3-Dihydroxy-3-methylbutanoate -> 3-Methyl-2-oxobutanoate + H2O  (cytosol)
   Genes: WP_019529726.1 or WP_026244769.1

5. 2-isopropylmalate synthase (IPPS), EC 2.3.3.13
   3-Methyl-2-oxobutanoate + Acetyl-CoA + H2O -> 3-Carboxy-3-hydroxy-4-methylpentanoate + Coenzyme A + H+  (cytosol)
   Genes: WP_019529564.1 or WP_019529983.1

6. 2-isopropylmalate hydratase (IPPMIb), EC 4.2.1.33
   2-Isopropylmaleate + H2O <-> 3-Carboxy-3-hydroxy-4-methylpentanoate  (cytosol)
   Genes: WP_019529870.1 and WP_026244553.1

7. Valine transaminase (VALTA), EC 2.6.1.6
   2-Oxoglutarate + L-Valine <-> 3-Methyl-2-oxobutanoate + L-Glutamate  (cytosol)
   Genes: WP_026244401.1

8. Valine-pyruvate aminotransferase (VPAMTr), EC 2.6.1.66
   3-Methyl-2-oxobutanoate + L-Alanine -> Pyruvate + L-Valine  (cytosol)
   Genes: WP_019529926.1

9. 2-aceto-2-hydroxybutanoate synthase (ACHBS), EC 2.2.1.6
   2-Oxobutanoate + H+ + Pyruvate -> (S)-2-Aceto-2-hydroxybutanoate + CO2  (cytosol)
   Genes: WP_019531148.1 and WP_026244730.1

10. Ketol-acid reductoisomerase (2-Acetolactate) (KARA2), EC 1.1.1.86
   (S)-2-Aceto-2-hydroxybutanoate + H+ + Nicotinamide adenine dinucleotide phosphate - reduced <-> (R)-2,3-Dihydroxy-3-methylpentanoate + Nicotinamide adenine dinucleotide phosphate  (cytosol)
   Genes: WP_019531139.1

11. Dihydroxy-acid dehydratase (2,3-dihydroxy-3-methylpentanoate) (DHAD2), EC 4.2.1.9
   (R)-2,3-Dihydroxy-3-methylpentanoate -> (S)-3-Methyl-2-oxopentanoate + H2O  (cytosol)
   Genes: WP_019529726.1 or WP_026244769.1

12. Isoleucine transaminase (ILETA), EC 2.6.1.42
   2-Oxoglutarate + L-Isoleucine <-> (S)-3-Methyl-2-oxopentanoate + L-Glutamate  (cytosol)
   Genes: WP_026244401.1

13. Leucine transaminase (irreversible) (LEUTAi), EC 2.6.1.67
   4-Methyl-2-oxopentanoate + L-Glutamate -> 2-Oxoglutarate + L-Leucine  (cytosol)
   Genes: WP_019528078.1 or WP_026244401.1

14. Acetolactate synthase (ACLS), EC 2.2.1.6
   H+ + 2 Pyruvate -> (S)-2-Acetolactate + CO2  (cytosol)
   Genes: WP_019531148.1 and WP_026244730.1

15. Ketol-acid reductoisomerase (2,3-dihydroxy-3-methylbutanoate) (KARA1), EC 1.1.1.86
   (R)-2,3-Dihydroxy-3-methylbutanoate + Nicotinamide adenine dinucleotide phosphate <-> (S)-2-Acetolactate + H+ + Nicotinamide adenine dinucleotide phosphate - reduced  (cytosol)
   Genes: WP_019531139.1

16. 3-isopropylmalate dehydrogenase (IPMD), EC 1.1.1.85
   3-Carboxy-2-hydroxy-4-methylpentanoate + Nicotinamide adenine dinucleotide -> 3-Carboxy-4-methyl-2-oxopentanoate + H+ + Nicotinamide adenine dinucleotide - reduced  (cytosol)
   Genes: WP_026244554.1

17. 2-Oxo-4-methyl-3-carboxypentanoate decarboxylation (OMCDC), EC 1.1.1.85
   3-Carboxy-4-methyl-2-oxopentanoate + H+ -> 4-Methyl-2-oxopentanoate + CO2  (cytosol)
   Genes: none (spontaneous)

18. 3-isopropylmalate dehydratase (IPPMIa), EC 4.2.1.33
   3-Carboxy-2-hydroxy-4-methylpentanoate <-> 2-Isopropylmaleate + H2O  (cytosol)
   Genes: WP_019529870.1 and WP_026244553.1

19. L-threonine deaminase (THRD_L), EC 4.3.1.19
   L-Threonine -> 2-Oxobutanoate + Ammonium  (cytosol)
   Genes: WP_019528879.1